# Ribosome - Aureococcus anophagefferens
KEGG pathway aaf03010
Organism: Aureococcus anophagefferens (Eukaryotes > Protists > Stramenopiles > Pelagophytes)
Derived from the reference map by orthology, which does not show that the pathway is active here.
Class: Genetic Information Processing > Translation

Genes
- rrn16S (AuanCr001): 16S ribosomal RNA [K01979]
- rrn23S (AuanCr002): 23S ribosomal RNA [K01982]
- rrn5S (AuanCr003): 5S ribosomal RNA [K01981, K28351]
- AURANDRAFT_4875: hypothetical protein [K02998]
- AURANDRAFT_31983: hypothetical protein [K02981]
- AURANDRAFT_60177: hypothetical protein [K02985]
- AURANDRAFT_38843: hypothetical protein [K02984]
- AURANDRAFT_69604: hypothetical protein [K02987]
- AURANDRAFT_59875: hypothetical protein [K02989]
- AURANDRAFT_55398: hypothetical protein [K02991]
- AURANDRAFT_70049: hypothetical protein [K02993]
- AURANDRAFT_30589: hypothetical protein [K02995]
- AURANDRAFT_28757: hypothetical protein [K02997]
- AURANDRAFT_29821: hypothetical protein [K02947]
- AURANDRAFT_21483: hypothetical protein [K02949]
- AURANDRAFT_34507: hypothetical protein [K02949]
- AURANDRAFT_35224: hypothetical protein [K02951]
- AURANDRAFT_38489: 40S ribosomal protein S13 [K02953]
- AURANDRAFT_59391: hypothetical protein [K02953]
- AURANDRAFT_70003: 40S ribosomal protein S14 [K02955]
- AURANDRAFT_38929: hypothetical protein [K02958]
- AURANDRAFT_24204: hypothetical protein [K02957]
- AURANDRAFT_30567: hypothetical protein [K02960]
- AURANDRAFT_36910: hypothetical protein [K02962]
- AURANDRAFT_20379: hypothetical protein [K02964]
- AURANDRAFT_60394: hypothetical protein [K02966]
- AURANDRAFT_60237: hypothetical protein [K02969]
- AURANDRAFT_28476: hypothetical protein [K02971]
- AURANDRAFT_28783: hypothetical protein [K02973]
- AURANDRAFT_38591: hypothetical protein [K02974]
- AURANDRAFT_59049: hypothetical protein [K02975]
- AURANDRAFT_17528: hypothetical protein [K02976]
- AURANDRAFT_26663: hypothetical protein [K02976]
- AURANDRAFT_27981: hypothetical protein [K02978]
- AURANDRAFT_23768: hypothetical protein [K02977]
- AURANDRAFT_7884: hypothetical protein [K02977]
- AURANDRAFT_8050: ubiquitin [K02977]
- AURANDRAFT_19173: hypothetical protein [K02979]
- AURANDRAFT_27870: hypothetical protein [K02980]
- AURANDRAFT_18130: hypothetical protein [K02983]
- AURANDRAFT_37768: hypothetical protein [K14753]
- rps8 (AuanCp039): 30S ribosomal protein S8 [K02994]
- AURANDRAFT_59675: hypothetical protein [K02996]
- rps12 (AuanCp050): 30S ribosomal protein S12 [K02950]
- rps14 (AuanCp069): 30S ribosomal protein S14 [K02954]
- AURANDRAFT_52388: hypothetical protein [K02956]
- AURANDRAFT_8378: hypothetical protein [K02959]
- rps19 (AuanCp031): 30S ribosomal protein S19 [K02965]
- AURANDRAFT_64870: hypothetical protein [K17411]
- AURANDRAFT_62167: hypothetical protein [K19033]
- AURANDRAFT_36266: hypothetical protein [K02925]
- AURANDRAFT_60076: hypothetical protein [K02930]
- AURANDRAFT_52316: hypothetical protein [K02932]
- AURANDRAFT_6122: hypothetical protein [K02934]
- AURANDRAFT_52193: hypothetical protein [K02937]
- AURANDRAFT_5527: hypothetical protein [K02936]
- AURANDRAFT_54227: hypothetical protein [K02938]
- AURANDRAFT_60385: hypothetical protein [K02940]
- AURANDRAFT_71877: hypothetical protein [K02940]
- AURANDRAFT_27934: hypothetical protein [K02866]
- AURANDRAFT_38382: hypothetical protein [K02868]
- AURANDRAFT_69968: hypothetical protein [K02868]
- AURANDRAFT_22183: hypothetical protein [K02870]
- AURANDRAFT_7898: hypothetical protein [K02873]
- AURANDRAFT_58864: hypothetical protein [K02872]
- AURANDRAFT_28296: hypothetical protein [K02875]
- AURANDRAFT_60075: hypothetical protein [K02877]
- AURANDRAFT_60213: hypothetical protein [K02880]
- AURANDRAFT_37496: hypothetical protein [K02883]
- AURANDRAFT_60205: hypothetical protein [K02882]
- AURANDRAFT_6947: hypothetical protein [K02885]
- AURANDRAFT_38325: hypothetical protein [K02889]
- AURANDRAFT_66559: hypothetical protein [K02889]
- AURANDRAFT_8613: hypothetical protein [K02891]
- AURANDRAFT_60218: hypothetical protein [K02894]
- AURANDRAFT_39329: 60S ribosomal protein [K02893]
- AURANDRAFT_20486: hypothetical protein [K02896]
- AURANDRAFT_7695: hypothetical protein [K02896]
- AURANDRAFT_38491: hypothetical protein [K02898]
- AURANDRAFT_8341: hypothetical protein [K02901]
- AURANDRAFT_52899: hypothetical protein [K02900]
- AURANDRAFT_54714: hypothetical protein [K02903]
- AURANDRAFT_18340: hypothetical protein [K02905]
- AURANDRAFT_34148: hypothetical protein [K02905]
- AURANDRAFT_31107: hypothetical protein [K02908]
- AURANDRAFT_60165: hypothetical protein [K02908]
- AURANDRAFT_28438: hypothetical protein [K02910]
- AURANDRAFT_36203: hypothetical protein [K02912]
- AURANDRAFT_29090: hypothetical protein [K02915]
- AURANDRAFT_34777: hypothetical protein [K02918]
- AURANDRAFT_26032: hypothetical protein [K02917]
- AURANDRAFT_34909: hypothetical protein [K02917]
- AURANDRAFT_30566: hypothetical protein [K02920]
- AURANDRAFT_27266: hypothetical protein [K02922]
- AURANDRAFT_60062: hypothetical protein [K02921]
- AURANDRAFT_21514: ribosomal protein L38 [K02923]
- AURANDRAFT_28672: ribosomal protein L39 [K02924]
- AURANDRAFT_17032: hypothetical protein [K02927]
- AURANDRAFT_17050: hypothetical protein [K02927]
- AURANDRAFT_17670: hypothetical protein [K02927]
- AURANDRAFT_30290: RL44_PICJA 60S ribosomal protein L44 [K02929]
- AURANDRAFT_32917: hypothetical protein [K02941]
- AURANDRAFT_39285: hypothetical protein [K02941]
- AURANDRAFT_39351: hypothetical protein [K02941]
- AURANDRAFT_60208: hypothetical protein [K02941]
- AURANDRAFT_17417: hypothetical protein [K02943]
- AURANDRAFT_35012: hypothetical protein [K02943]
- AURANDRAFT_19295: hypothetical protein [K02906]
- AURANDRAFT_14958: hypothetical protein [K02926]
- AURANDRAFT_59906: hypothetical protein [K02926]
- AURANDRAFT_21086: hypothetical protein [K02867]
- AURANDRAFT_34846: hypothetical protein [K02867]
- AURANDRAFT_17503: hypothetical protein [K02935]
- AURANDRAFT_31785: hypothetical protein [K02935]
- AURANDRAFT_34341: hypothetical protein [K02935]
- AURANDRAFT_8271: hypothetical protein [K02871]
- AURANDRAFT_28033: hypothetical protein [K02876]
- AURANDRAFT_8149: hypothetical protein [K02876]
- AURANDRAFT_16737: hypothetical protein [K02879]
- AURANDRAFT_20573: hypothetical protein [K02879]
- AURANDRAFT_8683: hypothetical protein [K02887]
- AURANDRAFT_7803: hypothetical protein [K02895]
- rpl24 (AuanCp037): 50S ribosomal protein L24 [K02895]
- AURANDRAFT_9403: hypothetical protein [K02899]
- AURANDRAFT_39327: hypothetical protein [K02902]
- AURANDRAFT_20043: hypothetical protein [K02913]
- AURANDRAFT_20567: hypothetical protein [K02919]
- rpl36 (AuanCp043): 50S ribosomal protein L36 [K02919]
- AURANDRAFT_26234: hypothetical protein [K17424]
- AURANDRAFT_68691: hypothetical protein [K17430]
